A KEGG organism pathway
Organism: Vibrio cyclitrophicus (Prokaryotes > Bacteria > other Gammaproteobacteria > Vibrio)
Derived from the reference map by orthology, which does not show that the pathway is active here.

## Reactions
* Trinitrotoluene => 4-Hydroxylamino-2,6-dinitrotoluene. Trinitrotoluene + 2 NADPH + 2 H+ <=> 4-Hydroxylamino-2,6-dinitrotoluene + 2 NADP+ + H2O (R08014, EC 1.-.-.-). Catalysed by N-ethylmaleimide reductase: FAZ90_09985, FAZ90_13860, FAZ90_13885, FAZ90_17930.
* Trinitrotoluene => 4-Hydroxylamino-2,6-dinitrotoluene. Trinitrotoluene + 2 NADH + 2 H+ <=> 4-Hydroxylamino-2,6-dinitrotoluene + 2 NAD+ + H2O (R08017, EC 1.-.-.-). Catalysed by N-ethylmaleimide reductase: FAZ90_09985, FAZ90_13860, FAZ90_13885, FAZ90_17930.
* Trinitrotoluene => 2-Hydroxylamino-4,6-dinitrotoluene. Trinitrotoluene + 2 NADH + 2 H+ <=> 2-Hydroxylamino-4,6-dinitrotoluene + 2 NAD+ + H2O (R08042, EC 1.-.-.-). Catalysed by N-ethylmaleimide reductase: FAZ90_09985, FAZ90_13860, FAZ90_13885, FAZ90_17930.

## Compounds on the reference map, across all species
4-Cresol; (S)-Methylmalonate semialdehyde; 2,4-Dinitrotoluene; 2,4-Diaminotoluene; Trinitrotoluene; 4-Hydroxylamino-2,6-dinitrotoluene; 2-Hydroxylamino-4,6-dinitrotoluene; 4-Amino-2,6-dinitrotoluene; 2-Amino-4,6-dinitrotoluene; 2,4-Diamino-6-nitrotoluene; 2,6-Diamino-4-nitrotoluene; 2-Amino-4-nitrotoluene; 2,4-Diamino-6-hydroxylaminotoluene; 2,4,6-Triaminotoluene; 2,4,6-Trihydroxytoluene; 2,4-Dihydroxylamino-6-nitrotoluene; 4-Amino-2-hydroxylamino-6-nitrotoluene; 4,4',6,6'-Tetranitro-2,2'-azoxytoluene; 2,4',6,6'-Tetranitro-2',4-azoxytoluene; 2,2',6,6'-Tetranitro-4,4'-azoxytoluene; 2-Amino-5-hydroxyl-4-hydroxylamino-6-nitrotoluene; 4-Acetamido-2-amino-6-nitrotoluene; 4-Methyl-5-nitrocatechol; 2-Hydroxy-5-methylquinone; 2,4,5-Trihydroxytoluene; cis,cis-2,4-Dihydroxy-5-methyl-6-oxo-2,4-hexadienoate; 4-Amino-2-nitrotoluene

Name of this pathway: Nitrotoluene degradation - Vibrio cyclitrophicus
KEGG pathway vcc00633
Class: Metabolism > Xenobiotics biodegradation and metabolism

## Related pathways
* Valine, leucine and isoleucine degradation
